Epithelioid Leiomyoma
Mus musculus, Rat Genome Database disease ontology annotations

A relatively rare smooth muscle tumor found most frequently in the wall of the gastrointestinal tract, especially in the stomach. It is similar to other smooth muscle tumors but may become very large and hemorrhage and exhibit small cystic areas. Simple excision is almost always curative. (From Dorland, 27th ed; DeVita Jr et al., Cancer: Principles & Practice of Oncology, 3d ed, p1354)

Identifier: DOID:9005549
Synonyms: Epithelioid Leiomyomas; Leiomyoblastoma; Leiomyoblastomas
Parent terms: is a leiomyoma
Evidence codes: ISO sequence orthology

Genes annotated directly (2):
- Col4a5 (collagen, type IV, alpha 5): ISO from CTD PMID:17069596
- Col4a6 (collagen, type IV, alpha 6): ISO from CTD PMID:17069596
